# Motor proteins - Quillaja saponaria (soapbark tree)
KEGG pathway qsa04814
Organism: Quillaja saponaria (soapbark tree) (Eukaryotes > Plants > Eudicots > Quillaja family)
Derived from the reference map by orthology, which does not show that the pathway is active here.
Class: Cellular Processes > Cell motility

Genes:
* O6P43_016711: Dynein light chain [K10418]
* O6P43_007918: Dynein light chain [K10418]
* O6P43_018155: Dynein light chain [K10418]
* O6P43_000915: Dynein light chain [K10418]
* O6P43_027762: Dynein light chain [K10418]
* O6P43_002352: Dynein light chain like [K10418]
* O6P43_029096: Dynein light chain [K10418]
* O6P43_003579: Dynein light chain [K10418]
* O6P43_004021: Dynein light chain [K10418]
* O6P43_021770: Dynein light chain [K10418]
* O6P43_032522: Dynein light chain [K10418]
* O6P43_007485: F-actin-capping protein subunit alpha [K10364]
* O6P43_004133: F-actin capping protein beta subunit [K10365]
* O6P43_009070: Tubulin alpha chain [K07374]
* O6P43_009859: Tubulin alpha chain [K07374]
* O6P43_011846: Tubulin alpha chain [K07374]
* O6P43_019515: Tubulin alpha chain [K07374]
* O6P43_031152: Tubulin alpha chain [K07374]
* O6P43_022022: Tubulin alpha chain [K07374]
* O6P43_006176: Tubulin alpha chain [K07374]
* O6P43_015449: Tubulin alpha chain [K07374]
* O6P43_034229: Tubulin beta chain [K07375]
* O6P43_016674: Tubulin beta chain [K07375]
* O6P43_024186: Tubulin beta chain [K07375]
* O6P43_024196: Tubulin beta chain [K07375]
* O6P43_008205: Tubulin beta chain [K07375]
* O6P43_008483: Tubulin beta chain [K07375]
* O6P43_026432: Tubulin beta chain [K07375]
* O6P43_010030: Tubulin beta chain [K07375]
* O6P43_018687: Tubulin beta chain [K07375]
* O6P43_013163: Tubulin beta chain [K07375]
* O6P43_004297: Tubulin beta chain [K07375]
* O6P43_005182: Tubulin beta chain [K07375]
* O6P43_006335: Tubulin beta chain [K07375]
* O6P43_016275: Tubulin beta chain [K07375]
* O6P43_017737: Tubulin gamma chain [K10389]
* O6P43_027342: Tubulin gamma chain [K10389]
* O6P43_017490: Kinesin-like protein [K10396; EC 5.6.1.3]
* O6P43_009589: Kinesin-like protein [K10398]
* O6P43_000266: Kinesin-like protein [K10398]
* O6P43_028307: Kinesin-like protein [K10398]
* O6P43_003187: Kinesin-like protein [K10398]
* O6P43_021396: Kinesin-like protein [K10398]
* O6P43_005963: Kinesin-like protein [K10398]
* O6P43_006762: Kinesin-like protein [K10398]
* O6P43_024843: Kinesin-like protein [K11498]
* O6P43_008547: Kinesin-like protein [K11498]
* O6P43_002027: Kinesin-like protein [K11498]
* O6P43_002041: Kinesin-like protein [K11498]
* O6P43_018644: Kinesin-like protein [K11498]
* O6P43_002616: Kinesin-like protein [K11498]
* O6P43_011549: Kinesin-like protein [K11498]
* O6P43_019042: Kinesin-like protein [K11498]
* O6P43_005117: Kinesin-like protein [K11498]
* O6P43_005812: Kinesin-like protein [K11498]
* O6P43_015159: Kinesin-like protein [K11498]
* O6P43_033637: Kinesin-like protein [K11498]
* O6P43_022984: Kinesin-like protein [K26157]
* O6P43_008193: Kinesin-like protein [K10403]
* O6P43_026528: Kinesin-like protein [K10403]
* O6P43_004286: Kinesin-like protein [K10403]
* O6P43_023608: Kinesin-like protein [K10400]
* O6P43_028644: Kinesin-like protein [K10400]
* O6P43_002571: Kinesin-like protein [K10400]
* O6P43_011680: Kinesin [K10400]
* O6P43_013620: Kinesin-like protein [K10400]
* O6P43_021253: Kinesin-like protein [K10400]
* O6P43_021921: Kinesin-like protein [K10400]
* O6P43_007932: Kinesin-like protein [K10393]
* O6P43_018146: Kinesin-like protein [K10393]
* O6P43_027773: Kinesin-like protein [K10393]
* O6P43_003567: Kinesin-like protein [K10393]
* O6P43_021756: Kinesin-like protein [K10393]
* O6P43_028962: Kinesin-like protein [K10405; EC 5.6.1.4]
* O6P43_012490: Kinesin-like protein [K10405; EC 5.6.1.4]
* O6P43_031726: Kinesin-like protein [K10405; EC 5.6.1.4]
* O6P43_034246: Kinesin-like protein [K10406]
* O6P43_007211: Kinesin-like protein [K10406]
* O6P43_007450: Kinesin-like protein [K10406]
* O6P43_007517: Kinesin-like protein [K10406]
* O6P43_024178: Kinesin-like protein [K10406]
* O6P43_008574: Kinesin-like protein [K10406]
* O6P43_025197: Kinesin-like protein [K10406]
* O6P43_010128: Kinesin-like protein [K10406]
* O6P43_001163: Kinesin-like protein [K10406]
* O6P43_010819: Kinesin-like protein [K10406]
* O6P43_011061: Kinesin-like protein [K10406]
* O6P43_011115: Kinesin-like protein [K10406]
* O6P43_013500: Kinesin-like protein [K10406]
* O6P43_006489: Kinesin-like protein [K10406]
* O6P43_007653: Myosin [K10357]
* O6P43_000918: myosin 2 [K10357]
* O6P43_001286: Myosin [K10357]
* O6P43_010431: Myosin [K10357]
* O6P43_010538: Myosin [K10357]
* O6P43_011234: Myosin [K10357]
* O6P43_002702: Myosin [K10357]
* O6P43_029040: myosin 2 [K10357]
* O6P43_003112: Myosin [K10357]
* O6P43_029445: Myosin [K10357]
* O6P43_022095: Myosin [K10357]
* O6P43_022447: Myosin [K10357]
* O6P43_006815: Myosin [K10357]
* O6P43_015835: putative myosin [K10357]
* O6P43_009333: actin [K10355]
* O6P43_000211: actin [K10355]
* O6P43_009471: actin [K10355]
* O6P43_009473: actin [K10355]
* O6P43_028238: actin [K10355]
* O6P43_030365: actin [K10355]
* O6P43_031570: actin [K10355]
* O6P43_005676: actin [K10355]
* O6P43_005834: actin [K10355]
* O6P43_005835: actin [K10355]
* O6P43_023334: actin [K10355]
* O6P43_012273: actin [K10355]
